Heme biosynthesis in Kinneretia DAIF2

Genome GCF_015624425.1 (Betaproteobacteria); 12 of 14 orthologous groups present.

- GlnS, Glutamyl-tRNA synthetase (COG0008; EC 6.1.1.17): G8A07_RS09925 (WP_195796848.1, 600 aa), G8A07_RS12325 (WP_195797271.1, 302 aa), G8A07_RS13240 (WP_195797433.1, 473 aa)
- HemA, Glutamyl-tRNA reductase (COG0373; EC 1.2.1.70): G8A07_RS06285 (WP_195796217.1, 429 aa)
- HemL, Glutamate-1-semialdehyde aminotransferase (COG0001; EC 5.4.3.8): G8A07_RS06595 (WP_195796270.1, 428 aa), G8A07_RS23290 (WP_195794312.1, 556 aa)
- HemB, Delta-aminolevulinic acid dehydratase (porphobilinogen synthase) (COG0113; EC 4.2.1.24): G8A07_RS24830 (WP_249937132.1, 340 aa)
- HemC, Porphobilinogen deaminase (COG0181; EC 2.5.1.61): G8A07_RS18500 (WP_195793467.1, 313 aa)
- HemD, Uroporphyrinogen-III synthase (COG1587; EC 4.2.1.75): G8A07_RS18495 (WP_249937049.1, 256 aa)
- HemE, Uroporphyrinogen-III decarboxylase (COG0407; EC 4.1.1.37): G8A07_RS03150 (WP_195795673.1, 367 aa)
- HemF, Coproporphyrinogen III oxidase, oxygen-dependent (COG0408; EC 1.3.3.3): G8A07_RS19060 (WP_195793569.1, 317 aa)
- HemN, Coproporphyrinogen III oxidase, SAM-dependent (COG0635; EC 1.3.98.3): G8A07_RS10440 (WP_195796936.1, 470 aa), G8A07_RS18165 (WP_195793410.1, 400 aa)
- HemY, Protoporphyrinogen IX oxidase (COG1232; EC 1.3.3.4): G8A07_RS17815 (WP_195793347.1, 538 aa)
- HemJ, Protoporphyrinogen oxidase HemJ (COG1981; EC 1.3.99.-): G8A07_RS24825 (WP_195794580.1, 142 aa)
- HemH, Protoheme ferro-lyase (ferrochelatase) (COG0276; EC 4.99.1.1): G8A07_RS19260 (WP_195793603.1, 351 aa)
Not found in this genome: FldA (COG0716), CysG2 (COG1648)
